Dimethylallyl diphosphate biosynthesis in Zymobacter palmae

Class: Isoprenoid biosynthesis. Proteins placed by automatic annotation (unreviewed entries).

Sub-pathway: dimethylallyl diphosphate from (2E)-4-hydroxy-3-methylbutenyl diphosphate
Step 1 of 1: 4-hydroxy-3-methylbut-2-enyl diphosphate reductase (EC 1.17.7.4). Genes: ispH (ZBT109_0382, A0A348HC19)
  dimethylallyl diphosphate + 2 oxidized [2Fe-2S]-[ferredoxin] + H2O = (2E)-4-hydroxy-3-methylbut-2-enyl diphosphate + 2 reduced [2Fe-2S]-[ferredoxin] + 2 H(+) [RHEA:24825]
  isopentenyl diphosphate + 2 oxidized [2Fe-2S]-[ferredoxin] + H2O = (2E)-4-hydroxy-3-methylbut-2-enyl diphosphate + 2 reduced [2Fe-2S]-[ferredoxin] + 2 H(+) [RHEA:24488]
